Organism: Seongchinamella sediminis. Proteins placed by automatic annotation (unreviewed entries).

Sub-pathway: L-methionine from S-methyl-5-thio-alpha-D-ribose 1-phosphate
Step 1 of 6: S-methyl-5-thioribose-1-phosphate isomerase (EC 5.3.1.23). Genes: mtnA (DWB85_11110, A0A3L7DW80)
  5-(methylsulfanyl)-alpha-D-ribose 1-phosphate = 5-(methylsulfanyl)-D-ribulose 1-phosphate [RHEA:19989]
  5-deoxy-alpha-D-ribose 1-phosphate = 5-deoxy-D-ribulose 1-phosphate [RHEA:61296]

Pathway: L-methionine biosynthesis via salvage pathway (amino-acid biosynthesis) in Seongchinamella sediminis.
